Organism: Brassica oleracea
Source: MapMan bin assignment (PLAZA 5.0)

A-class (39):
BolC7t42185H, BolC3t14470H, BolC8t52653H, BolC7t45471H, BolC1t01256H, BolC5t34226H, BolC2t07374H, BolC3t20387H, BolC9t58001H, BolC8t51965H, BolC3t16820H, BolC5t31471H, BolC9t55844H, BolC5t28858H, BolC1t01209H, BolC7t44404H, BolC1t05550H, BolC7t45502H, BolC3t14592H, BolC8t49390H, BolC4t22059H, BolC9t53944H, BolC7t43440H, BolC8t47101H, BolC6t39814H,
BolC3t15225H, BolC2t10965H, BolC5t29317H, BolC9t59479H, BolC1t04903H, BolC1t05259H, BolC8t52686H, BolC3t17010H, BolC7t43659H, BolC3t19377H, BolC5t29519H, BolC2t10707H, BolC8t52588H, BolC8t49479H

B-class (5):
BolC1t02486H BolC7t46563H BolC7t45370H BolC1t00303H BolC8t48439H

C-class (5):
BolC2t06102H, BolC5t32373H, BolC5t34471H, BolC6t35170H, BolC9t60069H

D-class (9):
BolC1t01083H, BolC1t05295H, BolC2t10888H, BolC3t16776H, BolC7t43633H, BolC7t45391H, BolC8t48500H, BolC8t52926H, BolC9t55813H

E-class (8):
BolC5t34472H BolC4t25462H BolC8t50497H BolC3t12709H BolC9t58103H BolC6t37346H BolC2t07307H BolC3t19000H

F-class (5):
BolC1t01332H, BolC8t50613H, BolC4t25308H, BolC9t55622H, BolC7t43325H

G-class (12):
BolC4t26692H BolC8t49804H BolC3t15782H BolC8t51681H BolC1t04498H BolC7t40530H BolC6t36555H BolC8t47233H BolC3t17273H BolC3t21377H BolC6t35838H BolC5t33397H

H-class (8):
BolC3t13026H, BolC3t15309H, BolC4t22187H, BolC4t28615H, BolC7t46694H, BolC8t51653H, BolC9t53932H, BolC9t59487H

MapMan bin: Vesicle trafficking > post-Golgi trafficking > vesicle tethering > RAB-GTPase activities
Identifier: 22.3.4.1
Parent bin: Vesicle trafficking > post-Golgi trafficking > vesicle tethering
Child terms with annotated genes: Vesicle trafficking > post-Golgi trafficking > vesicle tethering > RAB-GTPase activities > A-class RAB GTPase (39); Vesicle trafficking > post-Golgi trafficking > vesicle tethering > RAB-GTPase activities > B-class RAB GTPase (5); Vesicle trafficking > post-Golgi trafficking > vesicle tethering > RAB-GTPase activities > C-class RAB GTPase (5); Vesicle trafficking > post-Golgi trafficking > vesicle tethering > RAB-GTPase activities > D-class RAB GTPase (9); Vesicle trafficking > post-Golgi trafficking > vesicle tethering > RAB-GTPase activities > E-class RAB GTPase (8); Vesicle trafficking > post-Golgi trafficking > vesicle tethering > RAB-GTPase activities > F-class RAB GTPase (5); Vesicle trafficking > post-Golgi trafficking > vesicle tethering > RAB-GTPase activities > G-class RAB GTPase (12); Vesicle trafficking > post-Golgi trafficking > vesicle tethering > RAB-GTPase activities > H-class RAB GTPase (8)
